Glycine, serine, alanine, and threonine metabolism in Acetobacterium wieringae DSM 1911
Subsystem of AGORA2 Acetobacterium wieringae DSM 1911, a genome-scale metabolic model of Acetobacterium wieringae DSM 1911, version 2.01. It holds 16 reactions and 34 genes.

reaction | equation | compartment | EC | gene rule | PMID
ASPKi: aspartate kinase, irreversible | L-aspartate + ATP => 4-Phospho-L-aspartate + ADP | cytosol | - | ACWI_RS11425 or ACWI_RS15180 | -
ASAD: aspartate-semialdehyde dehydrogenase | L-Aspartate 4-semialdehyde + Nicotinamide adenine dinucleotide phosphate + hydrogenphosphate <=> 4-Phospho-L-aspartate + proton + Nicotinamide adenine dinucleotide phosphate - reduced | cytosol | 1.2.1.11 | ACWI_RS15165 | -
CHOLSH: Choline sulfate sulfohydrolase | Choline sulfate + Water => Choline + proton + sulfate | cytosol | 3.1.6.6 | ACWI_RS00345 or ACWI_RS04455 | -
GHMT2r: Glycine Hydroxymethyltransferase, Reversible | L-serine + 5,6,7,8-Tetrahydrofolate <=> Glycine + Water + 5,10-Methylenetetrahydrofolate | cytosol | 2.1.2.1 | ACWI_RS17720 | -
GCCa: glycine-cleavage complex | Glycine + proton + Lipoylprotein => S-Aminomethyldihydrolipoylprotein + Carbon dioxide | cytosol | 1.4.4.2 | (ACWI_RS01340 or ACWI_RS08240) or (ACWI_RS08235 or ACWI_RS01345) | -
GCCb: glycine cleavage complex | S-Aminomethyldihydrolipoylprotein + 5,6,7,8-Tetrahydrofolate => Dihydrolipolprotein + 5,10-Methylenetetrahydrofolate + Ammonium | cytosol | 2.1.2.10 | (ACWI_RS01355 or ACWI_RS18530 or ACWI_RS08230) and (ACWI_RS01350 or ACWI_RS17420 or ACWI_RS08225) | -
GCCc: glycine-cleavage complex | Dihydrolipolprotein + Nicotinamide adenine dinucleotide => proton + Lipoylprotein + Nicotinamide adenine dinucleotide - reduced | cytosol | 1.8.1.4 | (ACWI_RS10580 or ACWI_RS03795 or ACWI_RS07615 or ACWI_RS08265) or ((ACWI_RS01355 or ACWI_RS18530 or ACWI_RS08230) and unknown gene) or ((ACWI_RS08235 or ACWI_RS01345) and (ACWI_RS01340 or ACWI_RS08240) and (ACWI_RS08230 or ACWI_RS18530 or ACWI_RS01355)) | -
THRAr: Threonine Aldolase | L-threonine <=> Acetaldehyde + Glycine | cytosol | 4.1.2.5 | ACWI_RS14180 | -
HSDx: homoserine dehydrogenase (NADH) | L-homoserine + Nicotinamide adenine dinucleotide <=> L-Aspartate 4-semialdehyde + proton + Nicotinamide adenine dinucleotide - reduced | cytosol | 1.1.1.3 | ACWI_RS11430 | -
HSDy: homoserine dehydrogenase (NADPH) | L-homoserine + Nicotinamide adenine dinucleotide phosphate <=> L-Aspartate 4-semialdehyde + proton + Nicotinamide adenine dinucleotide phosphate - reduced | cytosol | 1.1.1.3 | ACWI_RS11430 | -
HSK: homoserine kinase | ATP + L-homoserine => ADP + proton + O-phosphonato-L-homoserine(2-) | cytosol | 2.7.1.39 | ACWI_RS11440 | -
THRS: Threonine Synthase | Water + O-phosphonato-L-homoserine(2-) => hydrogenphosphate + L-threonine | cytosol | 4.2.3.1 | ACWI_RS11435 | -
THRD_L: L-Threonine Deaminase | L-threonine => 2-Oxobutanoate + Ammonium | cytosol | 4.3.1.19 | ACWI_RS13420 | -
PGCDr: 3-Phospho-D-glycerateNAD+ 2-oxidoreductase | 3-Phospho-D-glycerate + Nicotinamide adenine dinucleotide <=> 3-phosphonatooxypyruvate(3-) + proton + Nicotinamide adenine dinucleotide - reduced | cytosol | 1.1.1.95 | ACWI_RS10110 or ACWI_RS14270 or ACWI_RS03110 | -
PSERT: Phosphoserine Transaminase | 3-phosphonatooxypyruvate(3-) + L-glutamate => 2-Oxoglutarate + O-Phospho-L-serine | cytosol | 2.6.1.52 | ACWI_RS03105 | -
SARCOX: sarcosine oxidase | Water + O2 + Sarcosine => formaldehyde + Glycine + Hydrogen peroxide | cytosol | 1.5.3.1 | unknown gene and (ACWI_RS02235 or ACWI_RS03715 or ACWI_RS03775 or ACWI_RS14395 or ACWI_RS14390) | -